# Caprolactam degradation - Brucella melitensis bv. 1 16M
KEGG pathway bme00930
Organism: Brucella melitensis bv. 1 16M (Prokaryotes > Bacteria > Alphaproteobacteria > Brucella)
Projected from a reference pathway through KEGG orthologs, so not all of it need apply to this organism.
Class: Metabolism > Xenobiotics biodegradation and metabolism

Reactions
* Adipyl-CoA => 5-Carboxy-2-pentenoyl-CoA. Adipyl-CoA + FAD <=> 5-Carboxy-2-pentenoyl-CoA + FADH2 (R06943, EC 1.3.99.-). Catalysed by acyl-CoA dehydrogenase: BMEII1023, BMEII0213.
* 5-Carboxy-2-pentenoyl-CoA => (3S)-3-Hydroxyadipyl-CoA. 5-Carboxy-2-pentenoyl-CoA + H2O <=> (3S)-3-Hydroxyadipyl-CoA (R06942, EC 4.2.1.17). Catalysed by enoyl-CoA hydratase: BMEI1945, BMEII0214, BMEII1021; 3-hydroxyacyl-CoA dehydrogenase / enoyl-CoA hydratase / 3-hydroxybutyryl-CoA epimerase: BMEII0497.
* (3S)-3-Hydroxyadipyl-CoA => 3-Oxoadipyl-CoA. (3S)-3-Hydroxyadipyl-CoA + NAD+ <=> 3-Oxoadipyl-CoA + NADH + H+ (R06941, EC 1.1.1.35). Catalysed by 3-hydroxyacyl-CoA dehydrogenase / enoyl-CoA hydratase / 3-hydroxybutyryl-CoA epimerase: BMEII0497.
